EMBL GEMs Parvularcula oceani JLT2013: Glycine and Serine Metabolism
Organism: Parvularcula oceani JLT2013
10 reactions and 12 genes.
The model file names no subsystems; reactions are grouped by the subsystem or pathway that their identifiers have in BiGG, VMH, KEGG or MetaCyc, so a group may be only a fragment of its pathway.

1. Alanine glyoxylate aminotransferase  irreversible (AGTi), EC 2.6.1.44
   L-Alanine + Glyoxylate <=> Glycine + Pyruvate  (cytosol)

2. Glycine hydroxymethyltransferase, reversible (GHMT2r), EC 2.1.2.1
   L-Serine + 5,6,7,8-Tetrahydrofolate <=> Glycine + H2O + 5,10-Methylenetetrahydrofolate  (cytosol)
   Genes: WP_031548745.1

3. Glycine C-acetyltransferase (GLYAT), EC 2.3.1.37
   Acetyl-CoA + Glycine <=> L-2-Amino-3-oxobutanoate + CoA  (cytosol)
   Genes: WP_031551916.1 or WP_031552680.1

4. D-serine dehydrogenase (DSERDHr)
   NADP+ + D-Serine <=> 2-Aminomalonate semialdehyde + H+ + NADPH  (cytosol)
   Genes: WP_051881460.1

5. L-serine dehydrogenase (LSERDHr), EC 1.1.1.276
   NADP+ + L-Serine <=> 2-Aminomalonate semialdehyde + H+ + NADPH  (cytosol)
   Genes: WP_031553015.1 or WP_051881460.1

6. Phosphoglycerate dehydrogenase (PGCD), EC 1.1.1.95
   3-Phospho-D-glycerate + NAD+ => 3-Phosphohydroxypyruvate + H+ + NADH  (cytosol)
   Genes: WP_031555200.1

7. Phosphoserine transaminase (PSERT), EC 2.6.1.52
   3-Phosphohydroxypyruvate + L-Glutamate => 2-Oxoglutarate + O-Phospho-L-serine  (cytosol)
   Genes: WP_031555201.1

8. Phosphoserine phosphatase (L-serine) (PSP_L), EC 3.1.3.3
   H2O + O-Phospho-L-serine => Phosphate + L-Serine  (cytosol)
   Genes: WP_036767276.1 or WP_051882024.1

9. L-serine deaminase (SERD_L), EC 4.3.1.19
   L-Serine => Ammonium + Pyruvate  (cytosol)
   Genes: WP_031552656.1 or WP_081871394.1

10. L-threonine dehydrogenase (THRD), EC 1.1.1.103
   NAD+ + L-Threonine => L-2-Amino-3-oxobutanoate + H+ + NADH  (cytosol)
   Genes: WP_031551922.1

Genes: WP_051881460.1, WP_031548745.1, WP_031551916.1, WP_031552680.1, WP_031553015.1, WP_031555200.1, WP_031555201.1, WP_036767276.1, WP_051882024.1, WP_031552656.1, WP_081871394.1, WP_031551922.1